Organism: Pirellulimonas nuda Pla175, genome GCF_007750855.1 (Planctomycetota); 3 of 6 orthologous groups of one pathway present.

- PpsA, Phosphoenolpyruvate synthase/pyruvate phosphate dikinase (COG0574; EC 2.7.9.1;EC 2.7.9.2): Pla175_RS18165 (WP_145288454.1, 1200 aa), Pla175_RS22095 (WP_145290801.1, 884 aa)
- PckG, Phosphoenolpyruvate carboxykinase, GTP-dependent (COG1274; EC 4.1.1.32): Pla175_RS01675 (WP_145280709.1, 614 aa)
- SuhB, Archaeal fructose-1,6-bisphosphatase (COG0483; EC 3.1.3.11): Pla175_RS10145 (WP_145283820.1, 275 aa), Pla175_RS22185 (WP_145290847.1, 275 aa), Pla175_RS24545 (WP_197527132.1, 293 aa)
Not found in this genome: PckA (COG1866), Fbp (COG0158), FbpC (COG3855)

Pathway or system: Gluconeogenesis.
